Ascorbate and aldarate metabolism - Cryptosporidium parvum
KEGG pathway cpv00053
Organism: Cryptosporidium parvum (Eukaryotes > Protists > Alveolates > Apicomplexans)
Derived from the reference map by orthology, which does not show that the pathway is active here.
Class: Metabolism > Carbohydrate metabolism

Reactions
  UDP-glucose => UDP-glucuronate. UDP-glucose + H2O + 2 NAD+ <=> UDP-glucuronate + 2 NADH + 2 H+ (R00286, EC 1.1.1.22). Catalysed by UDPglucose 6-dehydrogenase: cgd8_920.
  D-Glucuronate 1-phosphate => UDP-glucuronate. UTP + D-Glucuronate 1-phosphate <=> Diphosphate + UDP-glucuronate (R01381, EC 2.7.7.64). Catalysed by UDP-sugar pyrophosphorylase: cgd7_1830.
